Organism: Agrobacterium tomkonis CFBP 6623. Proteins placed by automatic annotation (unreviewed entries).

Member: phosphatidylglycerol--prolipoprotein diacylglyceryl transferase (EC 2.5.1.145). Genes: lgt (AGR3A_Cc160021, A0A1S7NRF7)
  L-cysteinyl-[prolipoprotein] + a 1,2-diacyl-sn-glycero-3-phospho-(1'-sn-glycerol) = an S-1,2-diacyl-sn-glyceryl-L-cysteinyl-[prolipoprotein] + sn-glycerol 1-phosphate + H(+) [RHEA:56712]

Pathway: lipoprotein biosynthesis (diacylglyceryl transfer) (protein modification) in Agrobacterium tomkonis CFBP 6623.
